FMN biosynthesis in Colwellia chukchiensis

Class: Cofactor biosynthesis. Proteins placed by automatic annotation (unreviewed entries).

Sub-pathway: FMN from riboflavin (ATP route)
Step 1 of 1: riboflavin kinase (EC 2.7.1.26); FAD synthase (EC 2.7.7.2). Genes: SAMN05216262_10122 (A0A1H7G1V5)
  riboflavin + ATP = FMN + ADP + H(+) [RHEA:14357]
  FMN + ATP + H(+) = FAD + diphosphate [RHEA:17237]
